Organism: Caenispirillum salinarum AK4. Proteins placed by automatic annotation (unreviewed entries).

Member: pyrroloquinoline-quinone synthase (EC 1.3.3.11). Genes: pqqC (C882_0865, K9HDV7)
  6-(2-amino-2-carboxyethyl)-7,8-dioxo-1,2,3,4,7,8-hexahydroquinoline-2,4-dicarboxylate + 3 O2 = pyrroloquinoline quinone + 2 H2O2 + 2 H2O + H(+) [RHEA:10692]
Member: PqqA peptide cyclase (EC 1.21.98.4). Genes: pqqE (C882_0867, K9GRU6)
  [PQQ precursor protein] + S-adenosyl-L-methionine = E-Y cross-linked-[PQQ precursor protein] + 5'-deoxyadenosine + L-methionine + H(+) [RHEA:56836]
Other members. Genes: pqqB (C882_0864, K9GU38), C882_0866 (K9GVD5), pqqA (C882_0863, K9HJ88)

Pathway: pyrroloquinoline quinone biosynthesis (cofactor biosynthesis) in Caenispirillum salinarum AK4.
